Organism: Physcomitrium patens
Source: MapMan bin assignment (MapMan store resource 542)

Genes assigned to this bin (4):
pp3c23_14070v3.1, pp3c24_840v3.1, pp3c24_890v3.1, pp3c6_18710v3.1

MapMan bin: Carbohydrate metabolism > starch metabolism > degradation > sugar translocation > maltose transporter (MEX)
Identifier: 3.2.3.4.1
Parent bin: Carbohydrate metabolism > starch metabolism > degradation > sugar translocation
